Heme A biosynthesis in Polymorphum gilvum SL003B-26A1

Class: Porphyrin-containing compound metabolism. Proteins placed by automatic annotation (unreviewed entries).

Sub-pathway: heme A from heme O
Step 1 of 1: heme a synthase (EC 1.17.99.9). Genes: ctaA (SL003B_1940, F2IWP1)
  Fe(II)-heme o + 2 A + H2O = Fe(II)-heme a + 2 AH2 [RHEA:63388]
